TRNA-queuosine biosynthesis in Pullulanibacillus pueri

Class: tRNA modification. Proteins placed by automatic annotation (unreviewed entries).

Member: preQ1 synthase (EC 1.7.1.13). Genes: queF (GCM10007096_15620, A0A8J2ZVV3)
  7-aminomethyl-7-carbaguanine + 2 NADP(+) = 7-cyano-7-carbaguanine + 2 NADPH + 3 H(+) [RHEA:13409]
Member: tRNA-guanosine(34) preQ1 transglycosylase (EC 2.4.2.29). Genes: tgt (GCM10007096_32010, A0A8J3EN80)
  7-aminomethyl-7-carbaguanine + guanosine(34) in tRNA = 7-aminomethyl-7-carbaguanosine(34) in tRNA + guanine [RHEA:24104]
Member: S-adenosylmethionine:tRNA ribosyltransferase-isomerase (EC 2.4.99.17). Genes: queA (GCM10007096_32020, A0A8J2ZYC2)
  7-aminomethyl-7-carbaguanosine(34) in tRNA + S-adenosyl-L-methionine = epoxyqueuosine(34) in tRNA + adenine + L-methionine + 2 H(+) [RHEA:32155]
